EMBL GEMs Richelia intracellularis HH01: Cell Envelope Biosynthesis
Organism: Richelia intracellularis HH01
90 reactions and 23 genes.
The model file names no subsystems; reactions are grouped by the subsystem or pathway that their identifiers have in BiGG, VMH, KEGG or MetaCyc, so a group may be only a fragment of its pathway.

reaction | equation | compartment | EC | gene rule | PMID
3OAR40: 3-oxoacyl-[acyl-carrier-protein] reductase (n-C4:0) | Acetoacetyl-ACP + H+ + NADPH <-> (3R)-3-Hydroxyacyl-[acyl-carrier protein] + NADP+ | cytosol | 1.1.1.100 | - | -
3HAD40: 3-hydroxyacyl-[acyl-carrier-protein] dehydratase (n-C4:0) | (3R)-3-Hydroxyacyl-[acyl-carrier protein] -> But-2-enoyl-[acyl-carrier protein] + H2O | cytosol | 4.2.1.58 | WP_008231618.1 | -
EAR40y: Enoyl-[acyl-carrier-protein] reductase (NADPH) (n-C4:0) | But-2-enoyl-[acyl-carrier protein] + H+ + NADPH -> Butyryl-ACP (n-C4:0ACP) + NADP+ | cytosol | 2.3.1.86 | WP_008233818.1 | -
3OAS60: 3-oxoacyl-[acyl-carrier-protein] synthase (n-C6:0) | Butyryl-ACP (n-C4:0ACP) + H+ + Malonyl-[acyl-carrier protein] -> 3-Oxohexanoyl-[acyl-carrier protein] + Acyl carrier protein + CO2 | cytosol | 2.3.1.86 | WP_008232248.1 | -
3OAR60: 3-oxoacyl-[acyl-carrier-protein] reductase (n-C6:0) | 3-Oxohexanoyl-[acyl-carrier protein] + H+ + NADPH <-> (R)-3-Hydroxyhexanoyl-[acyl-carrier protein] + NADP+ | cytosol | 2.3.1.86 | - | -
3HAD60: 3-hydroxyacyl-[acyl-carrier-protein] dehydratase (n-C6:0) | (R)-3-Hydroxyhexanoyl-[acyl-carrier protein] -> H2O + Trans-Hex-2-enoyl-[acyl-carrier protein] | cytosol | 4.2.1.59 | WP_008231618.1 | -
EAR60y: Enoyl-[acyl-carrier-protein] reductase (NADPH) (n-C6:0) | H+ + NADPH + Trans-Hex-2-enoyl-[acyl-carrier protein] -> Hexanoyl-ACP (n-C6:0ACP) + NADP+ | cytosol | 2.3.1.86 | WP_008233818.1 | -
3OAS80: 3-oxoacyl-[acyl-carrier-protein] synthase (n-C8:0) | H+ + Hexanoyl-ACP (n-C6:0ACP) + Malonyl-[acyl-carrier protein] -> 3-Oxooctanoyl-[acyl-carrier protein] + Acyl carrier protein + CO2 | cytosol | 2.3.1.86 | WP_008232248.1 | -
3OAR80: 3-oxoacyl-[acyl-carrier-protein] reductase (n-C8:0) | 3-Oxooctanoyl-[acyl-carrier protein] + H+ + NADPH <-> (R)-3-Hydroxyoctanoyl-[acyl-carrier protein] + NADP+ | cytosol | 2.3.1.86 | - | -
3HAD80: 3-hydroxyacyl-[acyl-carrier-protein] dehydratase (n-C8:0) | (R)-3-Hydroxyoctanoyl-[acyl-carrier protein] -> H2O + Trans-Oct-2-enoyl-[acyl-carrier protein] | cytosol | 4.2.1.59 | WP_008231618.1 | -
EAR80y: Enoyl-[acyl-carrier-protein] reductase (NADPH) (n-C8:0) | H+ + NADPH + Trans-Oct-2-enoyl-[acyl-carrier protein] -> NADP+ + Octanoyl-ACP (n-C8:0ACP) | cytosol | 2.3.1.86 | WP_008233818.1 | -
3OAS100: 3-oxoacyl-[acyl-carrier-protein] synthase (n-C10:0) | H+ + Malonyl-[acyl-carrier protein] + Octanoyl-ACP (n-C8:0ACP) -> 3-Oxodecanoyl-[acyl-carrier protein] + Acyl carrier protein + CO2 | cytosol | 2.3.1.86 | WP_008232248.1 | -
3OAR100: 3-oxoacyl-[acyl-carrier-protein] reductase (n-C10:0) | 3-Oxodecanoyl-[acyl-carrier protein] + H+ + NADPH <-> (R)-3-Hydroxydecanoyl-[acyl-carrier protein] + NADP+ | cytosol | 2.3.1.86 | - | -
3HAD100: 3-hydroxyacyl-[acyl-carrier-protein] dehydratase (n-C10:0) | (R)-3-Hydroxydecanoyl-[acyl-carrier protein] -> H2O + Trans-Dec-2-enoyl-[acyl-carrier protein] | cytosol | 4.2.1.59 | WP_008231618.1 | -
EAR100y: Enoyl-[acyl-carrier-protein] reductase (NADPH) (n-C10:0) | H+ + NADPH + Trans-Dec-2-enoyl-[acyl-carrier protein] -> Decanoyl-ACP (n-C10:0ACP) + NADP+ | cytosol | 2.3.1.86 | WP_008233818.1 | -
3OAS120: 3-oxoacyl-[acyl-carrier-protein] synthase (n-C12:0) | Decanoyl-ACP (n-C10:0ACP) + H+ + Malonyl-[acyl-carrier protein] -> 3-Oxododecanoyl-[acyl-carrier protein] + Acyl carrier protein + CO2 | cytosol | 2.3.1.86 | WP_008232248.1 | -
3OAR120: 3-oxoacyl-[acyl-carrier-protein] reductase (n-C12:0) | 3-Oxododecanoyl-[acyl-carrier protein] + H+ + NADPH <-> (R)-3-Hydroxydodecanoyl-[acyl-carrier protein] + NADP+ | cytosol | 2.3.1.86 | - | -
3HAD120: 3-hydroxyacyl-[acyl-carrier-protein] dehydratase (n-C12:0) | (R)-3-Hydroxydodecanoyl-[acyl-carrier protein] -> H2O + Trans-Dodec-2-enoyl-[acyl-carrier protein] | cytosol | 4.2.1.59 | WP_008231618.1 | -
EAR120y: Enoyl-[acyl-carrier-protein] reductase (NADPH) (n-C12:0) | H+ + NADPH + Trans-Dodec-2-enoyl-[acyl-carrier protein] -> Dodecanoyl-ACP (n-C12:0ACP) + NADP+ | cytosol | 2.3.1.86 | WP_008233818.1 | -
3OAS140: 3-oxoacyl-[acyl-carrier-protein] synthase (n-C14:0) | Dodecanoyl-ACP (n-C12:0ACP) + H+ + Malonyl-[acyl-carrier protein] -> 3-Oxotetradecanoyl-[acyl-carrier protein] + Acyl carrier protein + CO2 | cytosol | 2.3.1.86 | WP_008232248.1 | -
3OAR140: 3-oxoacyl-[acyl-carrier-protein] reductase (n-C14:0) | 3-Oxotetradecanoyl-[acyl-carrier protein] + H+ + NADPH <-> (R)-3-Hydroxytetradecanoyl-[acyl-carrier protein] + NADP+ | cytosol | 2.3.1.86 | - | -
3HAD140: 3-hydroxyacyl-[acyl-carrier-protein] dehydratase (n-C14:0) | (R)-3-Hydroxytetradecanoyl-[acyl-carrier protein] -> H2O + Trans-Tetradec-2-enoyl-[acyl-carrier protein] | cytosol | 4.2.1.59 | WP_008231618.1 | -
EAR140y: Enoyl-[acyl-carrier-protein] reductase (NADPH) (n-C14:0) | H+ + NADPH + Trans-Tetradec-2-enoyl-[acyl-carrier protein] -> Myristoyl-ACP (n-C14:0ACP) + NADP+ | cytosol | 2.3.1.86 | WP_008233818.1 | -
3OAS160: 3-oxoacyl-[acyl-carrier-protein] synthase (n-C16:0) | H+ + Malonyl-[acyl-carrier protein] + Myristoyl-ACP (n-C14:0ACP) -> 3-Oxohexadecanoyl-[acyl-carrier protein] + Acyl carrier protein + CO2 | cytosol | 2.3.1.86 | WP_008232248.1 | -
3OAR160: 3-oxoacyl-[acyl-carrier-protein] reductase (n-C16:0) | 3-Oxohexadecanoyl-[acyl-carrier protein] + H+ + NADPH <-> R-3-hydroxypalmitoyl-[acyl-carrier protein] + NADP+ | cytosol | 2.3.1.86 | - | -
3HAD160: 3-hydroxyacyl-[acyl-carrier-protein] dehydratase (n-C16:0) | R-3-hydroxypalmitoyl-[acyl-carrier protein] -> H2O + Trans-Hexadec-2-enoyl-[acyl-carrier protein] | cytosol | 4.2.1.59 | WP_008231618.1 | -
EAR160y: Enoyl-[acyl-carrier-protein] reductase (NADPH) (n-C16:0) | H+ + NADPH + Trans-Hexadec-2-enoyl-[acyl-carrier protein] -> NADP+ + Palmitoyl-ACP (n-C16:0ACP) | cytosol | 1.3.1.10 | WP_008233818.1 | -
3OAS180: 3-oxoacyl-[acyl-carrier-protein] synthase (n-C18:0) | H+ + Malonyl-[acyl-carrier protein] + Palmitoyl-ACP (n-C16:0ACP) -> 3-Oxooctadecanoyl-[acyl-carrier protein] + Acyl carrier protein + CO2 | cytosol | 2.3.1.41 | WP_008232248.1 | -
3OAR180: 3-oxoacyl-[acyl-carrier-protein] reductase (n-C18:0) | 3-Oxooctadecanoyl-[acyl-carrier protein] + H+ + NADPH <-> (R)-3-Hydroxyoctadecanoyl-[acyl-carrier protein] + NADP+ | cytosol | 1.1.1.100 | - | -
3HAD180: 3-hydroxyacyl-[acyl-carrier-protein] dehydratase (n-C18:0) | (R)-3-Hydroxyoctadecanoyl-[acyl-carrier protein] -> H2O + Trans-octadec-2-enoyl-[acyl-carrier protein] | cytosol | 4.2.1.61 | WP_008231618.1 | -
EAR180y: Enoyl-[acyl-carrier-protein] reductase (NADPH) (n-C18:0) | H+ + NADPH + Trans-octadec-2-enoyl-[acyl-carrier protein] -> NADP+ + Octadecanoyl-ACP (n-C18:0ACP) | cytosol | 1.3.1.10 | WP_008233818.1 | -
AACPS1: Acyl-[acyl-carrier-protein] synthetase (n-C14:0) | Acyl carrier protein + ATP + Tetradecanoate (n-C14:0) -> AMP + Myristoyl-ACP (n-C14:0ACP) + Diphosphate | cytosol | 6.2.1.20 | WP_008231414.1 | -
AACPS2: Acyl-[acyl-carrier-protein] synthetase  (n-C14:1) | Acyl carrier protein + ATP + Tetradecenoate (n-C14:1) -> AMP + Diphosphate + Cis-tetradec-7-enoyl-[acyl-carrier protein] (n-C14:1) | cytosol | 6.2.1.20 | WP_008231414.1 | -
3OAS161: 3-oxoacyl-[acyl-carrier-protein] synthase (n-C16:1) | H+ + Malonyl-[acyl-carrier protein] + Cis-tetradec-7-enoyl-[acyl-carrier protein] (n-C14:1) -> 3-oxo-cis-palm-9-eoyl-[acyl-carrier protein] + Acyl carrier protein + CO2 | cytosol | 2.3.1.41 | WP_008232248.1 | -
3OAR161: 3-oxoacyl-[acyl-carrier-protein] reductase (n-C16:1) | 3-oxo-cis-palm-9-eoyl-[acyl-carrier protein] + H+ + NADPH -> (R)-3-hydroxy-cis-palm-9-eoyl-[acyl-carrier protein] + NADP+ | cytosol | 1.1.1.100 | - | -
3HAD161: 3-hydroxyacyl-[acyl-carrier-protein] dehydratase (n-C16:1) | (R)-3-hydroxy-cis-palm-9-eoyl-[acyl-carrier protein] -> H2O + Trans-3-cis-9-palmitoleoyl-[acyl-carrier protein] | cytosol | 4.2.1.61 | WP_008231618.1 | -
EAR161y: Enoyl-[acyl-carrier-protein] reductase (NADPH) (n-C16:1) | H+ + NADPH + Trans-3-cis-9-palmitoleoyl-[acyl-carrier protein] -> Cis-hexadec-9-enoyl-[acyl-carrier protein] (n-C16:1) + NADP+ | cytosol | 1.3.1.10 | WP_008233818.1 | -
3OAS181: 3-oxoacyl-[acyl-carrier-protein] synthase (n-C18:1) | H+ + Cis-hexadec-9-enoyl-[acyl-carrier protein] (n-C16:1) + Malonyl-[acyl-carrier protein] -> 3-oxo-cis-vacc-11-enoyl-[acyl-carrier protein] + Acyl carrier protein + CO2 | cytosol | 2.3.1.179 | WP_008232248.1 | -
3OAR181: 3-oxoacyl-[acyl-carrier-protein] reductase (n-C18:1) | 3-oxo-cis-vacc-11-enoyl-[acyl-carrier protein] + H+ + NADPH -> (R)-3-hydroxy-cis-vacc-11-enoyl-[acyl-carrier protein] + NADP+ | cytosol | 1.1.1.100 | - | -
3HAD181: 3-hydroxyacyl-[acyl-carrier-protein] dehydratase (n-C18:1) | (R)-3-hydroxy-cis-vacc-11-enoyl-[acyl-carrier protein] -> H2O + Trans-3-cis-11-vacceoyl-[acyl-carrier protein] | cytosol | 4.2.1.61 | WP_008231618.1 | -
EAR181y: Enoyl-[acyl-carrier-protein] reductase (NADPH) (n-C18:1) | H+ + NADPH + Trans-3-cis-11-vacceoyl-[acyl-carrier protein] -> NADP+ + Cis-octadec-11-enoyl-[acyl-carrier protein] (n-C18:1) | cytosol | 1.3.1.10 | WP_008233818.1 | -
AACPS3: Acyl-[acyl-carrier-protein] synthetase  (n-C16:0) | Acyl carrier protein + ATP + Hexadecanoate (n-C16:0) -> AMP + Palmitoyl-ACP (n-C16:0ACP) + Diphosphate | cytosol | 6.2.1.20 | WP_008231414.1 | -
AACPS4: Acyl-[acyl-carrier-protein] synthetase  (n-C16:1) | Acyl carrier protein + ATP + Hexadecenoate (n-C16:1) -> AMP + Cis-hexadec-9-enoyl-[acyl-carrier protein] (n-C16:1) + Diphosphate | cytosol | - | WP_008231414.1 | -
AACPS5: Acyl-[acyl-carrier-protein] synthetase  (n-C18:1) | Acyl carrier protein + ATP + Octadecenoate (n-C18:1) -> AMP + Cis-octadec-11-enoyl-[acyl-carrier protein] (n-C18:1) + Diphosphate | cytosol | - | WP_008231414.1 | -
AACPS6: Acyl-[acyl-carrier-protein] synthetase  (n-C18:0) | Acyl carrier protein + ATP + Octadecanoate (n-C18:0) -> AMP + Octadecanoyl-ACP (n-C18:0ACP) + Diphosphate | cytosol | 6.2.1.20 | WP_008231414.1 | -
AACPS7: Acyl-[acyl-carrier-protein] synthetase  (n-C12:0) | Acyl carrier protein + ATP + Dodecanoate (n-C12:0) -> AMP + Dodecanoyl-ACP (n-C12:0ACP) + Diphosphate | cytosol | 6.2.1. | WP_008231414.1 | -
AACPS8: Acyl-[acyl-carrier-protein] synthetase  (n-C10:0) | Acyl carrier protein + ATP + Decanoate (n-C10:0) -> AMP + Decanoyl-ACP (n-C10:0ACP) + Diphosphate | cytosol | 6.2.1.20 | WP_008231414.1 | -
FA100ACPHi: Fatty-acyl-ACP hydrolase | Decanoyl-ACP (n-C10:0ACP) + H2O -> Acyl carrier protein + Decanoate (n-C10:0) + H+ | cytosol | 3.1.2.21 | - | -
AACPS9: Acyl-[acyl-carrier-protein] synthetase  (n-C8:0) | Acyl carrier protein + ATP + Octanoate (n-C8:0) -> AMP + Octanoyl-ACP (n-C8:0ACP) + Diphosphate | cytosol | 6.2.1. | WP_008231414.1 | -
FA80ACPHi: Fatty-acyl-ACP hydrolase | H2O + Octanoyl-ACP (n-C8:0ACP) -> Acyl carrier protein + H+ + Octanoate (n-C8:0) | cytosol | 3.1.2.21 | - | -
T2DECAI: Trans-2-decenoyl-ACP isomerase | Trans-Dec-2-enoyl-[acyl-carrier protein] <-> Cis-dec-3-enoyl-[acyl-carrier protein] (n-C10:1) | cytosol | - | - | -
3OAS121: 3-oxoacyl-[acyl-carrier-protein] synthase (n-C12:1) | Cis-dec-3-enoyl-[acyl-carrier protein] (n-C10:1) + H+ + Malonyl-[acyl-carrier protein] -> 3-oxo-cis-dodec-5-enoyl-[acyl-carrier protein] + Acyl carrier protein + CO2 | cytosol | 2.3.1.41 | WP_008232248.1 | -
3OAR121: 3-oxoacyl-[acyl-carrier-protein] reductase (n-C12:1) | 3-oxo-cis-dodec-5-enoyl-[acyl-carrier protein] + H+ + NADPH -> (R)-3-hydroxy-cis-dodec-5-enoyl-[acyl-carrier protein] + NADP+ | cytosol | 1.1.1.100 | - | -
3HAD121: 3-hydroxyacyl-[acyl-carrier-protein] dehydratase (n-C12:1) | (R)-3-hydroxy-cis-dodec-5-enoyl-[acyl-carrier protein] -> H2O + Trans-3-cis-5-dodecenoyl-[acyl-carrier protein] | cytosol | 4.2.1.61 | WP_008231618.1 | -
EAR121y: Enoyl-[acyl-carrier-protein] reductase (NADPH) (n-C12:1) | H+ + NADPH + Trans-3-cis-5-dodecenoyl-[acyl-carrier protein] -> Cis-dodec-5-enoyl-[acyl-carrier protein] (n-C12:1) + NADP+ | cytosol | 1.3.1.10 | WP_008233818.1 | -
3OAS141: 3-oxoacyl-[acyl-carrier-protein] synthase (n-C14:1) | Cis-dodec-5-enoyl-[acyl-carrier protein] (n-C12:1) + H+ + Malonyl-[acyl-carrier protein] -> 3-oxo-cis-myristol-7-eoyl-[acyl-carrier protein] + Acyl carrier protein + CO2 | cytosol | 2.3.1.41 | WP_008232248.1 | -
3OAR141: 3-oxoacyl-[acyl-carrier-protein] reductase (n-C14:1) | 3-oxo-cis-myristol-7-eoyl-[acyl-carrier protein] + H+ + NADPH -> (R)-3-hydroxy-cis-myristol-7-eoyl-[acyl-carrier protein] + NADP+ | cytosol | 1.1.1.100 | - | -
3HAD141: 3-hydroxyacyl-[acyl-carrier-protein] dehydratase (n-C14:1) | (R)-3-hydroxy-cis-myristol-7-eoyl-[acyl-carrier protein] -> H2O + Trans-3-cis-7-myristoleoyl-[acyl-carrier protein] | cytosol | 4.2.1.61 | WP_008231618.1 | -
EAR141y: Enoyl-[acyl-carrier-protein] reductase (NADPH) (n-C14:1) | H+ + NADPH + Trans-3-cis-7-myristoleoyl-[acyl-carrier protein] -> NADP+ + Cis-tetradec-7-enoyl-[acyl-carrier protein] (n-C14:1) | cytosol | 1.3.1.10 | WP_008233818.1 | -
ALAALAr: D-alanine-D-alanine ligase (reversible) | 2 D-Alanine + ATP <-> ADP + D-Alanyl-D-alanine + H+ + Phosphate | cytosol | 6.3.2.4 | WP_008232829.1 | -
UGMDDS: UDP-N-acetylmuramoyl-L-alanyl-D-glutamyl-meso-2,6-diaminopimeloyl-D-alanyl-D-alanine synthetase | D-Alanyl-D-alanine + ATP + UDP-N-acetylmuramoyl-L-alanyl-D-gamma-glutamyl-meso-2,6-diaminopimelate -> ADP + H+ + Phosphate + UDP-N-acetylmuramoyl-L-alanyl-D-glutamyl-meso-2,6-diaminopimeloyl-D-alanyl-D-alanine | cytosol | 6.3.2.10 | WP_008232531.1 | -
PAPPT3: Phospho-N-acetylmuramoyl-pentapeptide-transferase (meso-2,6-diaminopimelate) | Undecaprenyl phosphate + UDP-N-acetylmuramoyl-L-alanyl-D-glutamyl-meso-2,6-diaminopimeloyl-D-alanyl-D-alanine -> Undecaprenyl-diphospho-N-acetylmuramoyl-L-alanyl-D-glutamyl-meso-2,6-diaminopimeloyl-D-alanyl-D-alanine + UMP | cytosol | 2.7.8.13 | WP_008235073.1 | -
UAGPT3: UDP-N-acetylglucosamine-N-acetylmuramyl-(pentapeptide)pyrophosphoryl-undecaprenol N-acetylglucosamine transferase | UDP-N-acetyl-D-glucosamine + Undecaprenyl-diphospho-N-acetylmuramoyl-L-alanyl-D-glutamyl-meso-2,6-diaminopimeloyl-D-alanyl-D-alanine -> H+ + Undecaprenyl-diphospho-N-acetylmuramoyl-(N-acetylglucosamine)-L-ala-D-glu-meso-2,6-diaminopimeloyl-D-ala-D-ala + UDP | cytosol | 2.4.1.227 | WP_044304966.1 | -
UAAGMDt: PBP substrate translocator | Undecaprenyl-diphospho-N-acetylmuramoyl-(N-acetylglucosamine)-L-ala-D-glu-meso-2,6-diaminopimeloyl-D-ala-D-ala [cytosol] <-> Undecaprenyl-diphospho-N-acetylmuramoyl-(N-acetylglucosamine)-L-ala-D-glu-meso-2,6-diaminopimeloyl-D-ala-D-ala [extracellular space] | several | - | - | -
FACOAE160: Fatty-acid-CoA thioesterase (hexadecanoate) | H2O + Palmitoyl-CoA (n-C16:0CoA) -> CoA + H+ + Hexadecanoate (n-C16:0) | cytosol | 3.1.2.22 | - | -
FACOAL141t2pp: Fatty-acid-CoA ligase (tetradecenoate transport via vectoral Co-A coupling) | ATP [cytosol] + CoA [cytosol] + H+ [periplasm] + Tetradecenoate (n-C14:1) [periplasm] -> AMP [cytosol] + H+ [cytosol] + Diphosphate [cytosol] + Tetradecenoyl-CoA (n-C14:1CoA) [cytosol] | several | - | - | -
FACOAE141: Fatty-acid-CoA thioesterase (tetradecenoate) | H2O + Tetradecenoyl-CoA (n-C14:1CoA) -> CoA + H+ + Tetradecenoate (n-C14:1) | cytosol | - | - | -
FACOAL161t2pp: Fatty-acid-CoA ligase (hexadecenoate transport via vectoral Co-A coupling) | ATP [cytosol] + CoA [cytosol] + H+ [periplasm] + Hexadecenoate (n-C16:1) [periplasm] -> AMP [cytosol] + H+ [cytosol] + Hexadecenoyl-CoA (n-C16:1CoA) [cytosol] + Diphosphate [cytosol] | several | - | - | -
FACOAE161: Fatty-acid-CoA thioesterase (hexadecenoate) | H2O + Hexadecenoyl-CoA (n-C16:1CoA) -> CoA + H+ + Hexadecenoate (n-C16:1) | cytosol | - | - | -
G1PACT: Glucosamine-1-phosphate N-acetyltransferase | Acetyl-CoA + D-Glucosamine 1-phosphate -> N-Acetyl-D-glucosamine 1-phosphate + CoA + H+ | cytosol | 2.3.1.157 | WP_008233112.1 | -
UAGDP: UDP-N-acetylglucosamine diphosphorylase | N-Acetyl-D-glucosamine 1-phosphate + H+ + UTP -> Diphosphate + UDP-N-acetyl-D-glucosamine | cytosol | 2.7.7.23 | WP_008233112.1 | -
UAGCVT: UDP-N-acetylglucosamine 1-carboxyvinyltransferase | Phosphoenolpyruvate + UDP-N-acetyl-D-glucosamine -> Phosphate + UDP-N-acetyl-3-O-(1-carboxyvinyl)-D-glucosamine | cytosol | 2.5.1.7 | WP_008232617.1 | -
UAPGR: UDP-N-acetylenolpyruvoylglucosamine reductase | H+ + NADPH + UDP-N-acetyl-3-O-(1-carboxyvinyl)-D-glucosamine -> NADP+ + UDP-N-acetylmuramate | cytosol | 1.3.1.98 | WP_008231338.1 | -
UAMAS: UDP-N-acetylmuramoyl-L-alanine synthetase | L-Alanine + ATP + UDP-N-acetylmuramate -> ADP + H+ + Phosphate + UDP-N-acetylmuramoyl-L-alanine | cytosol | 6.3.2.8 | WP_008231339.1 | -
UAMAGS: UDP-N-acetylmuramoyl-L-alanyl-D-glutamate synthetase | ATP + D-Glutamate + UDP-N-acetylmuramoyl-L-alanine -> ADP + H+ + Phosphate + UDP-N-acetylmuramoyl-L-alanyl-D-glutamate | cytosol | 6.3.2.9 | WP_008234702.1 | -
UAAGDS: UDP-N-acetylmuramoyl-L-alanyl-D-glutamyl-meso-2,6-diaminopimelate synthetase | Meso-2,6-Diaminoheptanedioate + ATP + UDP-N-acetylmuramoyl-L-alanyl-D-glutamate -> ADP + H+ + Phosphate + UDP-N-acetylmuramoyl-L-alanyl-D-gamma-glutamyl-meso-2,6-diaminopimelate | cytosol | 6.3.2.13 | WP_008231772.1 or WP_008231815.1 | -
G1PCTYT: Alpha-D-glucose cytidylyltransferase | CTP + D-Glucose 1-phosphate + H+ <-> Diphosphate + CDP-glucose | cytosol | 2.7.7.33 | WP_008230266.1 | -
CDPGLC46DH: CDP glucose 4 6 dehydratase | CDP-glucose -> H2O + CDP-4-dehydro-6-deoxy-D-glucose | cytosol | 4.2.1.45 | - | -
CDP4D6DGLCRx: CDP 4 dehydro 6 deoxyglucose reductase | H+ + NADH + CDP-4-dehydro-6-deoxy-D-glucose -> H2O + NAD+ + CDP-4-dehydro-3-6-dideoxy-D-glucose | cytosol | - | - | -
CDPABEQS: CDP abequose synthase | H+ + NADH + CDP-4-dehydro-3-6-dideoxy-D-glucose -> NAD+ + CDP-abequose | cytosol | - | - | -
G1PTT: Glucose-1-phosphate thymidylyltransferase | DTTP + D-Glucose 1-phosphate + H+ -> DTDPglucose + Diphosphate | cytosol | 2.7.7.24 | WP_008230266.1 | -
TDPGDH: DTDPglucose 4,6-dehydratase | DTDPglucose -> DTDP-4-dehydro-6-deoxy-D-glucose + H2O | cytosol | 4.2.1.46 | WP_008234998.1 | -
TDPDRE: DTDP-4-dehydrorhamnose 3,5-epimerase | DTDP-4-dehydro-6-deoxy-D-glucose -> DTDP-4-dehydro-6-deoxy-L-mannose | cytosol | 5.1.3.13 | WP_008231449.1 | -
TDPDRR: DTDP-4-dehydrorhamnose reductase | DTDP-4-dehydro-6-deoxy-L-mannose + H+ + NADPH -> DTDP-L-rhamnose + NADP+ | cytosol | 1.1.1.133 | - | -
GLUR: Glutamate racemase | D-Glutamate <-> L-Glutamate | cytosol | 5.1.1.3 | WP_044304621.1 | -
MAN1PT2: Mannose-1-phosphate guanylyltransferase (GDP) | GDP + H+ + D-Mannose 1-phosphate -> GDP-D-mannose + Phosphate | cytosol | 2.7.7.22 | WP_008234575.1 | -
MI1PP: Myo-inositol 1-phosphatase | H2O + 1D-myo-Inositol 1-phosphate -> Myo-Inositol + Phosphate | cytosol | 3.1.3.25 | WP_044304427.1 | -
OACT: O-antigen Acetyl-Transferase | Acetyl-CoA + Undecaprenyl diphosphate galactose-rhamnose-mannose-abequose -> CoA + Undecaprenyl diphosphate galactose-rhamnose-mannose-abequose-acetyl | cytosol | - | - | -
PGAMT: Phosphoglucosamine mutase | D-Glucosamine 1-phosphate <-> D-Glucosamine 6-phosphate | cytosol | 5.4.2.10 | WP_008231788.1 | -
UDCPDP: Undecaprenyl-diphosphatase | H2O + Undecaprenyl diphosphate -> H+ + Phosphate + Undecaprenyl phosphate | cytosol | - | WP_008231860.1 | -

Genes: WP_008231618.1, WP_008232248.1, WP_008231414.1, WP_008232829.1, WP_008233818.1, WP_008233112.1, WP_008230266.1, WP_044304621.1, WP_008234575.1, WP_044304427.1, WP_008235073.1, WP_008231788.1, WP_008231449.1, WP_008234998.1, WP_008231772.1, WP_008231815.1, WP_008232617.1, WP_044304966.1, WP_008234702.1, WP_008231339.1, WP_008231338.1, WP_008231860.1, WP_008232531.1